A KEGG organism pathway
Organism: Heterobasidion irregulare (Eukaryotes > Fungi > Basidiomycetes > Agaricomycetes)
Genes are placed on KEGG's reference pathway by orthology. The organism may not use every step.
Only part of this genome's gene assignments is listed here.

Genes:
HETIRDRAFT_474195: hypothetical protein [K00850; EC 2.7.1.11]
HETIRDRAFT_406576: hypothetical protein [K01689; EC 4.2.1.11]
HETIRDRAFT_431285: hypothetical protein [K03514; EC 2.7.7.19]
HETIRDRAFT_432685: hypothetical protein [K03514; EC 2.7.7.19]
HETIRDRAFT_442732: hypothetical protein [K04043]
HETIRDRAFT_480393: hypothetical protein [K04077; EC 5.6.1.7]
HETIRDRAFT_308387: hypothetical protein [K07573]
HETIRDRAFT_168396: hypothetical protein [K10643; EC 2.3.2.27]
HETIRDRAFT_432176: hypothetical protein [K12571; EC 3.1.13.4]
HETIRDRAFT_329514: hypothetical protein [K12584; EC 3.6.1.59]
HETIRDRAFT_471043: hypothetical protein [K12587]
HETIRDRAFT_47834: hypothetical protein [K12597]
HETIRDRAFT_67679: hypothetical protein [K12598; EC 5.6.2.6]
HETIRDRAFT_153622: hypothetical protein [K12599; EC 5.6.2.6]
HETIRDRAFT_418400: hypothetical protein [K12600]
HETIRDRAFT_155391: hypothetical protein [K12602]
HETIRDRAFT_319149: hypothetical protein [K12603; EC 3.1.13.4]
HETIRDRAFT_154447: hypothetical protein [K12604]
HETIRDRAFT_62942: ABC transporter [K12608]
HETIRDRAFT_377994: hypothetical protein [K12613; EC 3.6.1.62]
HETIRDRAFT_67389: hypothetical protein [K12614; EC 5.6.2.7]
HETIRDRAFT_444676: hypothetical protein [K12618; EC 3.1.13.-]
HETIRDRAFT_378076: hypothetical protein [K12620]
HETIRDRAFT_57322: hypothetical protein [K12623]
HETIRDRAFT_437789: hypothetical protein [K14442; EC 5.6.2.6]

This pathway is RNA degradation - Heterobasidion irregulare.
KEGG pathway hir03018
Class: Genetic Information Processing > Folding, sorting and degradation

The correct processing, quality control and turnover of cellular RNA molecules are critical to many aspects in the expression of genetic information. In eukaryotes, two major pathways of mRNA decay exist and both pathways are initiated by poly(A) shortening of the mRNA. In the 5' to 3' pathway, this is followed by decapping which then permits the 5' to 3' exonucleolytic degradation of transcripts. In the 3' to 5' pathway, the exosome, a large multisubunit complex, plays a key role. The exosome exists in archaeal cells, too. In bacteria, endoribonuclease E, a key enzyme involved in RNA decay and processing, organizes a protein complex called degradosome. RNase E or R interacts with the phosphate-dependent exoribonuclease polynucleotide phosphorylase, DEAD-box helicases, and additional factors in the RNA-degrading complex.
